Organism: Aquibium oceanicum. Proteins placed by automatic annotation (unreviewed entries).

Sub-pathway: CO(2) and NH(3) from urea (urease route)
Step 1 of 1: urease (EC 3.5.1.5). Genes: ureC (BSQ44_05880, A0A1L3SNF7), ureB (BSQ44_05870, A0A1L3SNH3), ureA (BSQ44_05855, A0A1L3SNH8)
  urea + 2 H2O + H(+) = hydrogencarbonate + 2 NH4(+) [RHEA:20557]

Pathway: urea degradation (nitrogen metabolism) in Aquibium oceanicum.
